# Acarbose and validamycin biosynthesis - Latilactobacillus graminis
KEGG pathway lgm00525
Organism: Latilactobacillus graminis (Prokaryotes > Bacteria > Bacilli > Latilactobacillus)
The steps and any description are KEGG's general ones. This genome's genes are matched to them by orthology.
Class: Metabolism > Biosynthesis of other secondary metabolites

Reactions
- D-Glucose 1-phosphate => dTDP-glucose. dTTP + D-Glucose 1-phosphate <=> Diphosphate + dTDP-glucose (R02328, EC 2.7.7.24). Catalysed by glucose-1-phosphate thymidylyltransferase: rfbA (LG542_02145).
- dTDP-glucose => dTDP-4-oxo-6-deoxy-D-glucose. dTDP-glucose <=> dTDP-4-oxo-6-deoxy-D-glucose + H2O (R06513, EC 4.2.1.46). Catalysed by dTDP-glucose 4,6-dehydratase: rfbB (LG542_02160).
